Lipid metabolism > fatty acid metabolism > citrate shuttle > ATP-dependent citrate lyase heterodimer > alpha chain
Solanum lycopersicum, MapMan bin assignment (MapMan store resource 539)

Identifier: 5.1.1.2.1
Parent bin: Lipid metabolism > fatty acid metabolism > citrate shuttle > ATP-dependent citrate lyase heterodimer

Genes assigned to this bin (3):
- LOC101246135 (ATP-citrate synthase alpha chain protein 2)
- LOC101258745 (ATP-citrate synthase alpha chain protein 2)
- LOC101261460 (ATP-citrate synthase alpha chain protein 3)
